Organism: Leisingera methylohalidivorans DSM 14336 MB2, genome GCF_000511355.1 (Alphaproteobacteria); 1 of 4 orthologous groups of one pathway present.

- TamB, Autotransporter translocation and assembly protein TamB (COG2911): METH_RS13490 (WP_024091036.1, 1208 aa)
Not found in this genome: FhaC (COG2831), Hia (COG5295), EstA (COG5571)

Pathway or system: Type V secretion system.
